MapMan bin: Cellular respiration
Species: Calamus simplicifolius
Database: MapMan bin assignment (PLAZA 5.0)
Identifier: 2
Child terms with annotated genes: Cellular respiration > glycolysis (48); Cellular respiration > pyruvate oxidation (15); Cellular respiration > tricarboxylic acid cycle (50); Cellular respiration > oxidative phosphorylation (139)

Cellular respiration > glycolysis (48):
CALSI_Maker00010489, CALSI_Maker00047782, CALSI_Maker00017201, CALSI_Maker00027647, CALSI_Maker00014596, CALSI_Maker00003609, CALSI_Maker00012239, CALSI_Maker00041281, CALSI_Maker00028512, CALSI_Maker00041830, CALSI_Maker00041822, CALSI_Maker00046284, CALSI_Maker00046290, CALSI_Maker00040387, CALSI_Maker00045451, CALSI_Maker00040348, CALSI_Maker00012219, CALSI_Maker00046280, CALSI_Maker00049880, CALSI_Maker00048053, CALSI_Maker00029627, CALSI_Maker00036370, CALSI_Maker00035086, CALSI_Maker00032582, CALSI_Maker00051119,
CALSI_Maker00000336, CALSI_Maker00015443, CALSI_Maker00021898, CALSI_Maker00029511, CALSI_Maker00026874, CALSI_Maker00000687, CALSI_Maker00033096, CALSI_Maker00050704, CALSI_Maker00017092, CALSI_Maker00038000, CALSI_Maker00012062, CALSI_Maker00017426, CALSI_Maker00032606, CALSI_Maker00042312, CALSI_Maker00010739, CALSI_Maker00051075, CALSI_Maker00029591, CALSI_Maker00010358, CALSI_Maker00035265, CALSI_Maker00037985, CALSI_Maker00003633, CALSI_Maker00009774, CALSI_Maker00043547

Cellular respiration > pyruvate oxidation (15):
CALSI_Maker00018578, CALSI_Maker00040659, CALSI_Maker00039502, CALSI_Maker00030024, CALSI_Maker00040179, CALSI_Maker00026419, CALSI_Maker00026889, CALSI_Maker00037127, CALSI_Maker00027660, CALSI_Maker00049084, CALSI_Maker00021213, CALSI_Maker00013355, CALSI_Maker00026633, CALSI_Maker00001776, CALSI_Maker00010901

Cellular respiration > tricarboxylic acid cycle (50):
CALSI_Maker00000143, CALSI_Maker00000468, CALSI_Maker00001776, CALSI_Maker00001780, CALSI_Maker00002785, CALSI_Maker00003879, CALSI_Maker00004444, CALSI_Maker00004936, CALSI_Maker00005219, CALSI_Maker00006342, CALSI_Maker00007443, CALSI_Maker00009172, CALSI_Maker00010093, CALSI_Maker00010907, CALSI_Maker00011267, CALSI_Maker00012017, CALSI_Maker00013089, CALSI_Maker00014921, CALSI_Maker00016732, CALSI_Maker00018488, CALSI_Maker00019550, CALSI_Maker00020159, CALSI_Maker00023365, CALSI_Maker00024367, CALSI_Maker00024746,
CALSI_Maker00025593, CALSI_Maker00025806, CALSI_Maker00025994, CALSI_Maker00026419, CALSI_Maker00026889, CALSI_Maker00027639, CALSI_Maker00028462, CALSI_Maker00028704, CALSI_Maker00030584, CALSI_Maker00033969, CALSI_Maker00034024, CALSI_Maker00036850, CALSI_Maker00038758, CALSI_Maker00039379, CALSI_Maker00039861, CALSI_Maker00041685, CALSI_Maker00042222, CALSI_Maker00044012, CALSI_Maker00044131, CALSI_Maker00044190, CALSI_Maker00044227, CALSI_Maker00044585, CALSI_Maker00046963, CALSI_Maker00050478, CALSI_Maker00050499

Cellular respiration > oxidative phosphorylation (139):
CALSI_Maker00000148, CALSI_Maker00000342, CALSI_Maker00000376, CALSI_Maker00000698, CALSI_Maker00002132, CALSI_Maker00002735, CALSI_Maker00003005, CALSI_Maker00003029, CALSI_Maker00003132, CALSI_Maker00003153, CALSI_Maker00003276, CALSI_Maker00003664, CALSI_Maker00003673, CALSI_Maker00003797, CALSI_Maker00003804, CALSI_Maker00004203, CALSI_Maker00004301, CALSI_Maker00005923, CALSI_Maker00006053, CALSI_Maker00006414, CALSI_Maker00006440, CALSI_Maker00007122, CALSI_Maker00007608, CALSI_Maker00007849, CALSI_Maker00008226,
CALSI_Maker00008276, CALSI_Maker00008695, CALSI_Maker00008768, CALSI_Maker00008918, CALSI_Maker00009759, CALSI_Maker00009877, CALSI_Maker00010057, CALSI_Maker00010291, CALSI_Maker00010295, CALSI_Maker00010693, CALSI_Maker00010759, CALSI_Maker00010943, CALSI_Maker00011588, CALSI_Maker00011944, CALSI_Maker00011967, CALSI_Maker00012401, CALSI_Maker00012410, CALSI_Maker00012597, CALSI_Maker00012820, CALSI_Maker00013226, CALSI_Maker00013317, CALSI_Maker00014972, CALSI_Maker00015455, CALSI_Maker00015622, CALSI_Maker00016569,
CALSI_Maker00016707, CALSI_Maker00016795, CALSI_Maker00016798, CALSI_Maker00017098, CALSI_Maker00018481, CALSI_Maker00019158, CALSI_Maker00019360, CALSI_Maker00020085, CALSI_Maker00020894, CALSI_Maker00021522, CALSI_Maker00022304, CALSI_Maker00022673, CALSI_Maker00022761, CALSI_Maker00022907, CALSI_Maker00023266, CALSI_Maker00026051, CALSI_Maker00026527, CALSI_Maker00027089, CALSI_Maker00028016, CALSI_Maker00029604, CALSI_Maker00029828, CALSI_Maker00030309, CALSI_Maker00030374, CALSI_Maker00030551, CALSI_Maker00030610,
CALSI_Maker00030821, CALSI_Maker00031285, CALSI_Maker00031876, CALSI_Maker00031903, CALSI_Maker00032905, CALSI_Maker00033036, CALSI_Maker00033117, CALSI_Maker00033197, CALSI_Maker00033604, CALSI_Maker00033744, CALSI_Maker00033869, CALSI_Maker00033935, CALSI_Maker00034058, CALSI_Maker00034112, CALSI_Maker00034118, CALSI_Maker00034572, CALSI_Maker00035026, CALSI_Maker00035394, CALSI_Maker00035631, CALSI_Maker00035818, CALSI_Maker00036371, CALSI_Maker00036476, CALSI_Maker00037018, CALSI_Maker00037044, CALSI_Maker00037357,
CALSI_Maker00038627, CALSI_Maker00038651, CALSI_Maker00039281, CALSI_Maker00039680, CALSI_Maker00039921, CALSI_Maker00040445, CALSI_Maker00040548, CALSI_Maker00040866, CALSI_Maker00041201, CALSI_Maker00042082, CALSI_Maker00042391, CALSI_Maker00042520, CALSI_Maker00042987, CALSI_Maker00043244, CALSI_Maker00043542, CALSI_Maker00043640, CALSI_Maker00043947, CALSI_Maker00043976, CALSI_Maker00045131, CALSI_Maker00045330, CALSI_Maker00045401, CALSI_Maker00045807, CALSI_Maker00046156, CALSI_Maker00046255, CALSI_Maker00046308,
CALSI_Maker00047025, CALSI_Maker00047226, CALSI_Maker00047584, CALSI_Maker00048762, CALSI_Maker00048904, CALSI_Maker00048916, CALSI_Maker00049486, CALSI_Maker00049757, CALSI_Maker00049783, CALSI_Maker00050256, CALSI_Maker00050687, CALSI_Maker00050718, CALSI_Maker00050900, CALSI_Maker00051219
